Coenzyme metabolism > chlorophyll metabolism > chlorophyll biosynthesis > magnesium-chelatase complex > accessory component GUN4
Arabidopsis thaliana, MapMan bin assignment (MapMan store resource 532)

Identifier: 7.13.1.1.4
Parent bin: Coenzyme metabolism > chlorophyll metabolism > chlorophyll biosynthesis > magnesium-chelatase complex

Genes assigned to this bin (1):
- GUN4 (protein GENOMES UNCOUPLED 4)
